# O-Antigen nucleotide sugar biosynthesis - Rhodovulum sulfidophilum
KEGG pathway rsu00541
Organism: Rhodovulum sulfidophilum (Prokaryotes > Bacteria > Alphaproteobacteria > Rhodovulum)
Derived from the reference map by orthology, which does not show that the pathway is active here.
Class: Metabolism > Glycan biosynthesis and metabolism

The O-antigen is a repetitive glycan polymer with a repeat unit of two to six sugar residues, and comprises the outermost and immunogenic domain of the lipopolysaccharide (map00540). Most of the sugar residues are derived from nucleotide sugars and the genes for their biosynthesis seem to be well conserved among Gram-negative bacterial species. They include UDP-sugars synthesized from Glc-1P via UDP-Glc or from GlcNAc-1P via UDP-GlcNAc, GDP-sugars synthesized from Fru-6P via GDP-Man, and dTDP-sugars and CDP-sugars synthesized from Glc-1P via dTDP-Glc and CDP-Glc, respectively. CMP-sugars are also synthesized from UDP-GlcNAc. The O-antigen nucleotide sugar biosynthesis genes often form gene clusters with glycosyltransferase genes and other processing genes such as for translocation and polymerization.

dTDP-L-Rha biosynthesis, Glc-1P => dTDP-L-Rha (module M00793, complete in this genome)
1) D-Glucose 1-phosphate => dTDP-glucose. dTTP + D-Glucose 1-phosphate <=> Diphosphate + dTDP-glucose (R02328, EC 2.7.7.24). Catalysed by glucose-1-phosphate thymidylyltransferase: NHU_04554.
2) dTDP-glucose => dTDP-4-oxo-6-deoxy-D-glucose. dTDP-glucose <=> dTDP-4-oxo-6-deoxy-D-glucose + H2O (R06513, EC 4.2.1.46). Catalysed by dTDP-glucose 4,6-dehydratase: NHU_04552.
3) dTDP-4-oxo-6-deoxy-D-glucose <=> dTDP-4-dehydro-beta-L-rhamnose (R06514, EC 5.1.3.13). Catalysed by dTDP-4-dehydrorhamnose 3,5-epimerase: NHU_04551.
4) dTDP-4-dehydro-beta-L-rhamnose => dTDP-L-rhamnose. dTDP-L-rhamnose + NADP+ <=> dTDP-4-dehydro-beta-L-rhamnose + NADPH + H+ (R02777, EC 1.1.1.133). Catalysed by dTDP-4-dehydrorhamnose reductase: NHU_04553.

CMP-KDO biosynthesis, ribulose-5P => CMP-KDO (module M00063, partly present)
1) D-Ribulose 5-phosphate <=> D-Arabinose 5-phosphate. D-Arabinose 5-phosphate <=> D-Ribulose 5-phosphate (R01530, EC 5.3.1.13). Catalysed by arabinose-5-phosphate isomerase: yrbH (NHU_03984).
2) D-Arabinose 5-phosphate => 3-Deoxy-D-manno-octulosonate 8-phosphate. 3-Deoxy-D-manno-octulosonate 8-phosphate + Orthophosphate <=> Phosphoenolpyruvate + D-Arabinose 5-phosphate + H2O (R03254, EC 2.5.1.55). Catalysed by 2-dehydro-3-deoxyphosphooctonate aldolase (KDO 8-P synthase): NHU_00935.
3) 3-Deoxy-D-manno-octulosonate 8-phosphate => 3-Deoxy-D-manno-octulosonate. Reaction R03350. No gene is listed for this step.
4) 3-Deoxy-D-manno-octulosonate => CMP-3-deoxy-D-manno-octulosonate. CTP + 3-Deoxy-D-manno-octulosonate <=> Diphosphate + CMP-3-deoxy-D-manno-octulosonate (R03351, EC 2.7.7.38). Catalysed by 3-deoxy-manno-octulosonate cytidylyltransferase (CMP-KDO synthetase): kdsB (NHU_03992).

GDP-D-Rha biosynthesis, GDP-Man => GDP-D-Rha (module M01018, partly present)
1) GDP-mannose => GDP-4-dehydro-6-deoxy-D-mannose. Reaction R00888. No gene is listed for this step.
2) GDP-4-dehydro-6-deoxy-D-mannose => GDP-6-deoxy-D-mannose. GDP-6-deoxy-D-mannose + NAD+ <=> GDP-4-dehydro-6-deoxy-D-mannose + NADH + H+ (R03397, EC 1.1.1.281). Catalysed by GDP-4-dehydro-6-deoxy-D-mannose reductase: NHU_00140. Alternatively: GDP-6-deoxy-D-mannose + NADP+ <=> GDP-4-dehydro-6-deoxy-D-mannose + NADPH + H+ (R03399, EC 1.1.1.281). Catalysed by GDP-4-dehydro-6-deoxy-D-mannose reductase: NHU_00140.

GDP-6-deoxy-Tal biosynthesis, GDP-Man => GDP-6-deoxy-Tal (module M01019, partly present)
1) GDP-mannose => GDP-4-dehydro-6-deoxy-D-mannose. Reaction R00888. No gene is listed for this step.
2) GDP-4-dehydro-6-deoxy-D-mannose => GDP-6-deoxy-D-talose. GDP-6-deoxy-D-talose + NAD+ <=> GDP-4-dehydro-6-deoxy-D-mannose + NADH + H+ (R03396, EC 1.1.1.135). Catalysed by GDP-6-deoxy-D-talose 4-dehydrogenase: NHU_00139. Alternatively: GDP-6-deoxy-D-talose + NADP+ <=> GDP-4-dehydro-6-deoxy-D-mannose + NADPH + H+ (R03398, EC 1.1.1.135). Catalysed by GDP-6-deoxy-D-talose 4-dehydrogenase: NHU_00139.

Further reactions
* UDP-glucose => UDP-glucuronate. UDP-glucose + H2O + 2 NAD+ <=> UDP-glucuronate + 2 NADH + 2 H+ (R00286, EC 1.1.1.22). Catalysed by UDPglucose 6-dehydrogenase: NHU_00290.
* D-glycero-alpha-D-manno-Heptose 7-phosphate => D-glycero-alpha-D-manno-Heptose 1,7-bisphosphate. D-glycero-alpha-D-manno-Heptose 7-phosphate + ATP <=> D-glycero-alpha-D-manno-Heptose 1,7-bisphosphate + ADP (R09770, EC 2.7.1.168). Catalysed by D-glycero-alpha-D-manno-heptose-7-phosphate kinase: NHU_00146.
* D-Mannose 1-phosphate <=> GDP-mannose. GTP + D-Mannose 1-phosphate <=> Diphosphate + GDP-mannose (R00885, EC 2.7.7.13). Catalysed by mannose-1-phosphate guanylyltransferase / mannose-6-phosphate isomerase: NHU_04536.
* D-Glucose 1-phosphate <=> UDP-glucose. UTP + D-Glucose 1-phosphate <=> Diphosphate + UDP-glucose (R00289, EC 2.7.7.9). Catalysed by UTP--glucose-1-phosphate uridylyltransferase: NHU_01308, NHU_03991.
* N-Acetyl-alpha-D-glucosamine 1-phosphate => UDP-N-acetyl-alpha-D-glucosamine. UTP + N-Acetyl-alpha-D-glucosamine 1-phosphate <=> Diphosphate + UDP-N-acetyl-alpha-D-glucosamine (R00416, EC 2.7.7.23). Catalysed by bifunctional UDP-N-acetylglucosamine pyrophosphorylase / glucosamine-1-phosphate N-acetyltransferase: glmU (NHU_01276).

Compounds on the reference map, across all species
UDP-glucose; UDP-N-acetyl-alpha-D-glucosamine; UDP-alpha-D-galactose; D-Fructose 6-phosphate; GDP-mannose; D-Glucose 1-phosphate; CMP-N-acetylneuraminate; UDP-glucuronate; UDP-N-acetyl-D-galactosamine; N-Acetylneuraminate; D-Mannose 6-phosphate; GDP-L-fucose; CDP-glucose; UDP-D-galacturonate; D-Mannose 1-phosphate; N-Acetyl-D-mannosamine; dTDP-4-dehydro-beta-L-rhamnose; dTDP-glucose; UDP-N-acetyl-D-mannosamine; CDP-4-dehydro-6-deoxy-D-glucose; GDP-4-dehydro-6-deoxy-D-mannose; CDP-abequose; UDP-L-iduronate; GDP-6-deoxy-D-talose; GDP-6-deoxy-D-mannose; dTDP-6-deoxy-beta-L-talose; dTDP-L-rhamnose; CDP-3,6-dideoxy-D-glucose; CDP-3,6-dideoxy-D-mannose; UDP-alpha-D-galactofuranose; dTDP-4-amino-4,6-dideoxy-D-glucose; CDP-4-dehydro-3,6-dideoxy-D-glucose; dTDP-4-amino-4,6-dideoxy-D-galactose; N-Acetyl-alpha-D-glucosamine 1-phosphate; UDP-N-acetyl-2-amino-2-deoxy-D-glucuronate; UDP-2-acetamido-4-dehydro-2,6-dideoxyglucose; UDP-2-acetamido-4-amino-2,4,6-trideoxy-alpha-D-glucose; dTDP-4-acetamido-4,6-dideoxy-D-glucose; UDP-N-acetyl-D-mannosaminouronate; dTDP-D-fucose; dTDP-4-oxo-6-deoxy-D-glucose; dTDP-3-oxo-6-deoxy-D-glucose; dTDP-3-amino-3,6-dideoxy-D-glucose; UDP-N-acetyl-D-galactosaminuronic acid; CDP-4-dehydro-3,6-dideoxy-D-glucose epimer; CDP-ascarylose; UDP-2,3-diacetamido-2,3-dideoxy-alpha-D-glucuronate; UDP-2,3-diacetamido-2,3-dideoxy-alpha-D-mannuronate; UDP-2-acetamido-2,6-dideoxy-beta-L-arabino-hexos-4-ulose; dTDP-3-amino-3,6-dideoxy-alpha-D-galactopyranose; dTDP-3-dehydro-6-deoxy-alpha-D-galactopyranose; UDP-4-amino-4,6-dideoxy-N-acetyl-beta-L-altrosamine; UDP-2,4-bis(acetamido)-2,4,6-trideoxy-beta-L-altropyranose; 2,4-Bis(acetamido)-2,4,6-trideoxy-beta-L-altropyranose; Pseudaminic acid; CMP-pseudaminic acid; dTDP-3-acetamido-3,6-dideoxy-alpha-D-galactopyranose; UDP-2-acetamido-3-amino-2,3-dideoxy-alpha-D-glucuronate; UDP-2-acetamido-2-deoxy-alpha-D-ribo-hex-3-uluronate; dTDP-4-acetamido-4,6-dideoxy-alpha-D-galactose; GDP-4-dehydro-3,6-dideoxy-alpha-D-mannose; GDP-beta-L-colitose; GDP-4-amino-4,6-dideoxy-alpha-D-mannose; GDP-4-acetamido-4,6-dideoxy-alpha-D-mannose; dTDP-alpha-D-fucofuranose; UDP-2-acetamido-2,6-dideoxy-beta-L-talose; UDP-2-acetamido-2,6-dideoxy-beta-L-lyxo-4-hexulose; UDP-N-acetyl-beta-L-fucosamine; UDP-2-acetamido-2-deoxy-alpha-D-galacturonamide; UDP-2,3-dideoxy-2-acetamido-3-acetamidino-alpha-D-mannuronic acid; UDP-2-acetamido-4-(D-alanylamino)-2,4,6-trideoxy-alpha-D-glucopyranose; UDP-2-acetamido-4-(D-alanylamino)-2,4,6-trideoxy-alpha-D-mannopyranose; 2-Acetamido-4-(D-alanylamino)-2,4,6-trideoxy-D-mannopyranose; 5-N-Acetyl-7-N-(D-alanyl)-legionaminic acid; CMP-5-N-acetyl-7-N-(D-alanyl)-legionaminic acid; UDP-2,4-diacetamido-2,4,6-trideoxy-beta-L-idose; UDP-2,4-diacetamido-2,4,6-trideoxy-beta-L-gulose; 2,4-Diacetamido-2,4,6-trideoxy-beta-L-gulose; 5,7-Diacetamido-3,5,7,9-tetradeoxy-L-glycero-D-galacto-non-2-ulosonic acid; CMP-5,7-diacetamido-3,5,7,9-tetradeoxy-L-glycero-D-galacto-non-2-ulosonic acid; dTDP-3-acetamido-3,6-dideoxy-alpha-D-glucose; UDP-2-acetamido-2,6-dideoxy-beta-L-mannose; UDP-2-acetamido-2,6-dideoxy-beta-L-glucose; UDP-2-acetamido-2,6-dideoxy-alpha-D-galactose; UDP-2-acetamido-2,6-dideoxy-alpha-D-glucose; UDP-2,6-dideoxy-2-acetamidino-beta-L-galactose; UDP-4-amino-4,6-dideoxy-N-acetyl-beta-L-idosamine; GDP-N-formyl-alpha-D-perosamine; UDP-2-acetamido-4-amino-2,4,6-trideoxy-D-galactose; UDP-2-acetamido-2-deoxy-L-altruronic acid

Modules complete in this genome
* dTDP-L-Rha biosynthesis, Glc-1P => dTDP-L-Rha (M00793)

Related pathways
* Amino sugar and nucleotide sugar metabolism
